UMP biosynthesis via de novo pathway in Ruminiclostridium papyrosolvens DSM 2782

Class: Pyrimidine metabolism. Proteins placed by automatic annotation (unreviewed entries).

Sub-pathway: (S)-dihydroorotate from bicarbonate
Step 1 of 3: carbamoyl-phosphate synthase (glutamine-hydrolyzing) (EC 6.3.5.5); glutaminase (EC 3.5.1.2). Genes: carA (Cpap_1594, F1TEN5), carA (Cpap_0350, F1TGT0)
  hydrogencarbonate + L-glutamine + 2 ATP + H2O = carbamoyl phosphate + L-glutamate + 2 ADP + phosphate + 2 H(+) [RHEA:18633]
  L-glutamine + H2O = L-glutamate + NH4(+) [RHEA:15889]
Step 1 of 3: carbamoyl-phosphate synthase (glutamine-hydrolyzing) (EC 6.3.5.5); carbamoyl-phosphate synthase (ammonia) (EC 6.3.4.16). Genes: carB (Cpap_1595, F1TEN6), carB (Cpap_0349, F1TGS9)
  hydrogencarbonate + L-glutamine + 2 ATP + H2O = carbamoyl phosphate + L-glutamate + 2 ADP + phosphate + 2 H(+) [RHEA:18633]
  hydrogencarbonate + NH4(+) + 2 ATP = carbamoyl phosphate + 2 ADP + phosphate + 2 H(+) [RHEA:18029]
Step 2 of 3: aspartate carbamoyltransferase (EC 2.1.3.2). Genes: pyrB (Cpap_1591, F1TEN2)
  carbamoyl phosphate + L-aspartate = N-carbamoyl-L-aspartate + phosphate + H(+) [RHEA:20013]
Step 3 of 3: dihydroorotase (EC 3.5.2.3). Genes: pyrC (Cpap_1592, F1TEN3)
  (S)-dihydroorotate + H2O = N-carbamoyl-L-aspartate + H(+) [RHEA:24296]

Sub-pathway: orotate from (S)-dihydroorotate (NAD(+) route)
Step 1 of 1: dihydroorotate dehydrogenase (NAD(+)) (EC 1.3.1.14). Genes: pyrD (Cpap_1597, F1TEN8)
  (S)-dihydroorotate + NAD(+) = orotate + NADH + H(+) [RHEA:13513]
  (S)-dihydroorotate + A = orotate + AH2 [RHEA:18073]

Sub-pathway: UMP from orotate
Step 2 of 2: orotidine-5'-phosphate decarboxylase (EC 4.1.1.23). Genes: pyrF (Cpap_1593, F1TEN4)
  orotidine 5'-phosphate + H(+) = UMP + CO2 [RHEA:11596]
